One subsystem of Gut microbiome atlas model msp_1031, a genome-scale metabolic model of unclassified Sutterella (metagenomic species pangenome msp_1031): 27 reactions.
The model file names no subsystems; reactions are grouped by the subsystem or pathway that their identifiers have in BiGG, VMH, KEGG or MetaCyc, so a group may be only a fragment of its pathway.

1. ATP:nucleoside-diphosphate phosphatransferase, EC 2.7.4.6
   ATP + UDP <=> ADP + UTP  (cytosol)

2. UTP:ammonia ligase(ADP-forming), EC 6.3.4.2
   ATP + NH3 + UTP <=> ADP + Phosphate + CTP + 2 H+  (cytosol)

3. UTP:ammonia ligase(ADP-forming), EC 6.3.4.2
   H2O + ATP + L-Glutamine + UTP => ADP + Phosphate + L-Glutamate + CTP + 2 H+  (cytosol)

4. Ribonucleotide reductase: UTP, EC 1.17.4.2
   UTP + trdrd => H2O + dUTP + trdox  (cytosol)

5. dUTP nucleotidohydrolase, EC 3.6.1.19, 3.6.1.23
   H2O + dUTP => PPi + dUMP  (cytosol)

6. ATP:dTMP phosphotransferase, EC 2.7.4.4, 2.7.4.9
   ATP + dUMP <=> ADP + dUDP  (cytosol)

7. 5'-nucleotidase (dUMP), EC 3.1.3.5, 3.1.3.5
   H2O + dUMP => Phosphate + H+ + Deoxyuridine  (cytosol)

8. ATP:deoxyuridine 5'-phosphotransferase, EC 2.7.1.21
   ATP + Deoxyuridine => ADP + dUMP  (cytosol)

9. deoxyuridine:orthophosphate 2-deoxy-D-ribosyltransferase, EC 2.4.2.1, 2.4.2.4, 2.4.2.23, 2.4.2.2
   Phosphate + H+ + Deoxyuridine <=> Uracil + deoxyribose-1-phosphate  (cytosol)

10. UMP:pyrophosphate phosphoribosyltransferase, EC 2.4.2.9
   Uracil + PRPP => PPi + UMP  (cytosol)

11. ATP:nucleoside-phosphate phosphotransferase, EC 2.7.4.4, 2.7.4.14, 2.7.4.22, 2.7.4.-
   ATP + UMP <=> ADP + UDP  (cytosol)

12. Uridine 5'-monophosphate phosphohydrolase, EC 3.1.3.5, 3.1.3.5
   H2O + UMP => Phosphate + H+ + Uridine  (cytosol)

13. Cytidine-5'-monophosphate phosphoribo(deoxyribo)hydrolase, EC 3.2.2.10
   H2O + CMP <=> ribose-5-phosphate + Cytosine  (cytosol)

14. Cytidine-5'-monophosphate phosphohydrolase, EC 3.1.3.5, 3.1.3.5
   H2O + CMP => Phosphate + H+ + Cytidine  (cytosol)

15. Cytidine aminohydrolase, EC 3.5.4.5
   H2O + H+ + Cytidine => NH3 + Uridine  (cytosol)

16. ATP:CMP phosphotransferase, EC 2.7.4.14
   ATP + CMP <=> ADP + CDP  (cytosol)

17. Carbon-dioxide:L-glutamine amido-ligase (ADP-forming,, EC 6.3.5.5
   H2O + 2 ATP + L-Glutamine + H2CO3 => 2 ADP + Phosphate + L-Glutamate + H+ + Carbamoylphosphate  (cytosol)

18. ATP:dTMP phosphotransferase, EC 2.7.4.12, 2.7.4.9
   ATP + dTMP <=> ADP + dTDP  (cytosol)

19. 5,6-Dihydrouracil amidohydrolase, EC 3.5.2.2
   H2O + Hydrouracil => H+ + 3-Ureidopropanoate  (cytosol)

20. N-Carbamoyl-beta-alanine amidohydrolase, EC 3.5.1.6
   H2O + 2 H+ + 3-Ureidopropanoate => CO2 + NH3 + beta-Alanine  (cytosol)

21. Deoxycytidine aminohydrolase, EC 3.5.4.14, 3.5.4.5
   H2O + H+ + Deoxycytidine => NH3 + Deoxyuridine  (cytosol)

22. 5,6-Dihydrothymine amidohydrolase, EC 3.5.2.2
   H2O + Dihydrothymine => H+ + 3-Ureidoisobutyrate  (cytosol)

23. 3-Ureidoisobutyrate amidohydrolase, EC 3.5.1.6
   H2O + 2 H+ + 3-Ureidoisobutyrate => CO2 + NH3 + 3-Aminoisobutanoate  (cytosol)

24. TRDR, EC 1.6.4.5, 1.8.1.9
   NADP + trdrd => NADPH + H+ + trdox  (cytosol)

25. (S)-Dihydroorotate:(acceptor) oxidoreductase, EC 1.3.1.14, 1.3.99.11, 1.3.3.2
   NADH + H+ + Orotate => NAD + S-Dihydroorotate  (cytosol)

26. (S)-Dihydroorotate amidohydrolase, EC 3.5.2.3
   H2O + S-Dihydroorotate <=> H+ + N-Carbamoyl-L-aspartate  (cytosol)

27. (S)-dihydroorotate:quinone oxidoreductase, EC 1.3.5.2
   S-Dihydroorotate + Chinone => Orotate + Quinol  (cytosol)

Subsystem: Pyrimidine metabolism